Multi-process regulation > phosphatidylinositol and inositol phosphate system > biosynthesis > phosphatidylinositol kinase activities > phosphatidylinositol 4-phosphate 5-kinase (PIP5K)
Lactuca sativa, MapMan bin assignment (PLAZA 5.0)

Identifier: 27.5.1.4.3
Parent bin: Multi-process regulation > phosphatidylinositol and inositol phosphate system > biosynthesis > phosphatidylinositol kinase activities

Genes assigned to this bin (12):
- Lsat_1_v5_gn_9_119221
- Lsat_1_v5_gn_8_152580
- Lsat_1_v5_gn_6_109741
- Lsat_1_v5_gn_9_119261
- Lsat_1_v5_gn_9_29580
- Lsat_1_v5_gn_1_115601
- Lsat_1_v5_gn_7_31880
- Lsat_1_v5_gn_5_157960
- Lsat_1_v5_gn_5_105121
- Lsat_1_v5_gn_6_53240
- Lsat_1_v5_gn_6_40180
- Lsat_1_v5_gn_6_28461
